salicylate degradation I in Hypericibacter adhaerens
Subsystem of Hypericibacter-adhaerens (paromita98/RECONSTRUCTION-OF-GENOME-SCALE-METABOLIC-MODEL), a genome-scale metabolic model of Hypericibacter adhaerens. It holds 5 reactions.

1. salicylate,NADH:oxygen oxidoreductase (1-hydroxylating, decarboxylating), EC 1.14.13.1
   2 H+ + O2 + NADH + SALC -> H2O + CO2 + NAD + Catechol  (cytosol)
   KEGG R00818; MetaNetX MNXR106704

2. 1-hydroxy-2-naphthoate,NADH:oxygen oxidoreductase (2-hydroxylating, decarboxylating), EC 1.14.13.1
   2 H+ + O2 + NADH + 1-Hydroxy-2-naphthoate -> H2O + CO2 + NAD + 1,2-Naphthalenediol  (cytosol)
   KEGG R05632; MetaNetX MNXR109726

3. salicylate,NADH:oxygen oxidoreductase (1-hydroxylating,decarboxylating), EC 1.14.13.1
   2 H+ + O2 + NADH + 3-Methylsalicylate -> H2O + CO2 + NAD + 3-Methylcatechol  (cytosol)
   KEGG R06915; MetaNetX MNXR110640

4. salicylate,NADH:oxygen oxidoreductase (1-hydroxylating,decarboxylating), EC 1.14.13.1
   2 H+ + O2 + NADH + 4-Hydroxymethylsalicylate -> H2O + CO2 + NAD + 4-Hydroxymethylcatechol  (cytosol)
   KEGG R06936; MetaNetX MNXR110661

5. salicylate,NADH:oxygen oxidoreductase (1-hydroxylating,decarboxylating), EC 1.14.13.1
   2 H+ + O2 + NADH + m-Cresotic acid -> H2O + CO2 + NAD + 4-Methylcatechol  (cytosol)
   KEGG R06939; MetaNetX MNXR110664